Pathway: Tryptophan metabolism - Weissella koreensis
KEGG pathway wko00380
Organism: Weissella koreensis (Prokaryotes > Bacteria > Bacilli > Weissella)
Derived from the reference map by orthology, which does not show that the pathway is active here.
Class: Metabolism > Amino acid metabolism

Reactions
- 2-Oxoadipate => Glutaryl-CoA. 2-Oxoadipate + CoA + NAD+ <=> Glutaryl-CoA + CO2 + NADH + H+ (R01933, EC 1.2.1.-). Catalysed by dihydrolipoyl dehydrogenase: WKK_06350.
- Acetoacetyl-CoA => Acetyl-CoA. 2 Acetyl-CoA <=> CoA + Acetoacetyl-CoA (R00238, EC 2.3.1.9). Catalysed by acetyl-CoA C-acetyltransferase: WKK_06520.
